# Protein biosynthesis > ribosome biogenesis > large ribosomal subunit (LSU) > LSU proteome > component RPL35

Organism: Acer truncatum
Source: MapMan bin assignment (PLAZA 5.0)

Genes assigned to this bin (2):
- Atru.chr12.575
- Atru.chr3.3804

Identifier: 17.1.2.1.35
Parent bin: Protein biosynthesis > ribosome biogenesis > large ribosomal subunit (LSU) > LSU proteome
